A KEGG organism pathway
Organism: Papilio polytes (common Mormon) (Eukaryotes > Animals > Insects > Lepidoptera)
Projected from a reference pathway through KEGG orthologs, so not all of it need apply to this organism.

[Reaction sequence 1 (genes listed for only part of it)]
1. UDP-glucose <=> UDP-glucuronate. UDP-glucose + H2O + 2 NAD+ <=> UDP-glucuronate + 2 NADH + 2 H+ (R00286, EC 1.1.1.22). Catalysed by UDPglucose 6-dehydrogenase: sgl (106101258).
2. UDP-glucuronate <=> beta-D-Glucuronoside. UDP-glucuronate + ROH <=> UDP + beta-D-Glucuronoside (R01383, EC 2.4.1.17). Catalysed by glucuronosyltransferase: 106099982, Ugt2 (106101192), 106103742, 106103761, 106103776, 106103781, 106103790, UGT47A1 (106103874), 106103998, 106104006, 106104025, 106104045, 106104122, 106104134, 106104149, 106104172, 106104180, UGT48C1 (106104205), 106104271, 106104272, 106104273, UGT44A1 (106104353), 106104398, 106104399, 106105288, 106105321, 106105332, 106105420, 106105580, 106105590, 106105602, Ugt37C1 (106108489), 106110141, 106111505, 106111623, 106111624.
3. beta-D-Glucuronoside => D-Glucuronate. H2O + beta-D-Glucuronoside <=> D-Glucuronate + Alcohol (R01478, EC 3.2.1.31). Catalysed by beta-glucuronidase: 106108649.
4. D-Glucuronate <=> L-Gulonate. L-Gulonate + NADP+ <=> D-Glucuronate + NADPH + H+ (R01481, EC 1.1.1.2). Catalysed by alcohol dehydrogenase (NADP+): 106103870, 106104344.
5. L-Gulonate <=> 3-Dehydro-L-gulonate. L-Gulonate + NAD+ <=> 3-Dehydro-L-gulonate + NADH + H+ (R02640, EC 1.1.1.45). Catalysed by L-gulonate 3-dehydrogenase: Had1 (106100831).
6. 3-Dehydro-L-gulonate <=> L-Xylulose. Reaction R01905. No gene is listed for this step.
7. L-Xylulose <=> Xylitol. Xylitol + NADP+ <=> L-Xylulose + NADPH + H+ (R01904, EC 1.1.1.10). Catalysed by L-xylulose reductase: 106107181, 106107182, 106107183.
8. Xylitol <=> D-Xylulose. Reaction R01896. No gene is listed for this step.
9. D-Xylulose <=> D-Xylulose 5-phosphate. ATP + D-Xylulose <=> ADP + D-Xylulose 5-phosphate (R01639, EC 2.7.1.17). Catalysed by xylulokinase: 106102762.

[Further reactions]
D-Glucose 1-phosphate => UDP-glucose. UTP + D-Glucose 1-phosphate <=> Diphosphate + UDP-glucose (R00289, EC 2.7.7.9). Catalysed by UTP--glucose-1-phosphate uridylyltransferase: UGP (106110167).
Xylitol <=> D-Xylose. Xylitol + NADP+ <=> D-Xylose + NADPH + H+ (R01431, EC 1.1.1.21). Catalysed by aldehyde reductase: 106103311, 106107397.
D-Xylose => D-Xylonolactone. D-Xylose + NADP+ <=> D-Xylonolactone + NADPH + H+ (R01430, EC 1.1.1.179). Catalysed by dihydrodiol dehydrogenase / D-xylose 1-dehydrogenase (NADP): 106099353, 106100802.
D-Ribulose 5-phosphate <=> D-Xylulose 5-phosphate (R01529, EC 5.1.3.1). Catalysed by ribulose-phosphate 3-epimerase: Rpe (106103730).
D-Ribulose <=> D-Ribulose 5-phosphate. ATP + D-Ribulose <=> ADP + D-Ribulose 5-phosphate (R01526, EC 2.7.1.47). Catalysed by D-ribulokinase: 106109352.
L-Arabitol <=> L-Arabinose. L-Arabitol + NAD+ <=> L-Arabinose + NADH + H+ (R01758, EC 1.1.1.21). Catalysed by aldehyde reductase: 106103311, 106107397.
L-Arabitol <=> L-Arabinose. L-Arabitol + NADP+ <=> L-Arabinose + NADPH + H+ (R01759, EC 1.1.1.21). Catalysed by aldehyde reductase: 106103311, 106107397.
D-Arabitol <=> D-Xylulose. D-Arabitol + NADP+ <=> D-Xylulose + NADPH + H+ (R07143, EC 1.1.1.287). Catalysed by D-arabinitol dehydrogenase (NADP+): 106109593.
D-Arabitol <=> D-Ribulose. D-Arabitol + NADP+ <=> D-Ribulose + NADPH + H+ (R07144, EC 1.1.1.287). Catalysed by D-arabinitol dehydrogenase (NADP+): 106109593.

[Other genes on the map]
106104044: 2-hydroxyacylsphingosine 1-beta-galactosyltransferase-like

Name of this pathway: Pentose and glucuronate interconversions - Papilio polytes (common Mormon)
KEGG pathway ppot00040
Class: Metabolism > Carbohydrate metabolism
